Clusters of the STRING functional association network
Organism: Actinomadura madurae
Each line gives the genes, then the name.

SFN55188.1 (NitT/TauT family transport system ATP-binding protein); SFN55211.1 (ABC-type nitrate/sulfonate/bicarbonate transport system, permease comp); SFN55238.1 (NitT/TauT family transport system permease protein); SFN55265.1 (NitT/TauT family transport system substrate-binding protein); SFN55319.1 (ABC-type nitrate/sulfonate/bicarbonate transport system, permease comp); SFN55345.1 (NitT/TauT family transport system permease protein); SFN55370.1 (NitT/TauT family transport system substrate-binding protein); SFP20141.1 (ABC-type nitrate/sulfonate/bicarbonate transport system, permease comp); SFP20165.1 (NitT/TauT family transport system substrate-binding protein); SFP20194.1 (NitT/TauT family transport system ATP-binding protein); SFP20218.1 (ABC-type nitrate/sulfonate/bicarbonate transport system, permease comp); SFP37249.1 (NitT/TauT family transport system ATP-binding protein) -> Mixed, incl. NMT1/THI5 like, and ABC transporter, phosphonate, periplasmic substrate-binding protein
SFN55188.1 (NitT/TauT family transport system ATP-binding protein); SFN55211.1 (ABC-type nitrate/sulfonate/bicarbonate transport system, permease comp); SFN55238.1 (NitT/TauT family transport system permease protein); SFN55265.1 (NitT/TauT family transport system substrate-binding protein); SFN55319.1 (ABC-type nitrate/sulfonate/bicarbonate transport system, permease comp); SFN55345.1 (NitT/TauT family transport system permease protein); SFN55370.1 (NitT/TauT family transport system substrate-binding protein) -> Mixed, incl. ABC transporter, phosphonate, periplasmic substrate-binding protein , and NMT1/THI5 like
SFP20141.1 (ABC-type nitrate/sulfonate/bicarbonate transport system, permease comp); SFP20165.1 (NitT/TauT family transport system substrate-binding protein); SFP20194.1 (NitT/TauT family transport system ATP-binding protein); SFP20218.1 (ABC-type nitrate/sulfonate/bicarbonate transport system, permease comp); SFP37249.1 (NitT/TauT family transport system ATP-binding protein) -> NMT1/THI5 like, and Anion transmembrane transport
SFN98659.1 (NitT/TauT family transport system permease protein); SFN98698.1 (NitT/TauT family transport system substrate-binding protein); SFN98735.1 (NitT/TauT family transport system ATP-binding protein); SFQ36430.1 (NitT/TauT family transport system substrate-binding protein); ssuB (Sulfonate transport system ATP-binding protein); SFQ36512.1 (Sulfonate transport system permease protein) -> ABC transporter, phosphonate, periplasmic substrate-binding protein , and Sulfur metabolism
SFP37283.1 (NitT/TauT family transport system substrate-binding protein); SFP37320.1 (NitT/TauT family transport system permease protein); SFP37353.1 (ABC-type nitrate/sulfonate/bicarbonate transport system, permease comp); SFP46867.1 (NitT/TauT family transport system ATP-binding protein); SFP46897.1 (NitT/TauT family transport system substrate-binding protein); SFP46925.1 (NitT/TauT family transport system permease protein) -> NMT1/THI5 like, and Sulfur metabolism
SFO58626.1 (Alkanesulfonate monooxygenase); SFP04235.1 (Flavin-dependent oxidoreductase, luciferase family (includes alkanesul); SFP35777.1 (FMN reductase); SFP35859.1 (Luciferase-like monooxygenase); SFP35893.1 (FMN-dependent oxidoreductase, nitrilotriacetate monooxygenase family) -> Mixed, incl. Nitrilotriacetate monooxygenase component A/pristinamycin IIA synthase subunit A, and NADPH-dependent FMN reductase
SFN32535.1 (Predicted aconitase subunit 2); SFN32557.1 (Predicted aconitase subunit 1); SFN32578.1 (FAD dependent oxidoreductase); SFN32622.1 (NitT/TauT family transport system permease protein); SFN32643.1 (NitT/TauT family transport system ATP-binding protein); SFN32664.1 (NitT/TauT family transport system substrate-binding protein) -> Mixed, incl. 4-hydroxyproline metabolic process, and H(2):CoB-CoM heterodisulfide,ferredoxin reductase subunit A-like
SFO85133.1 (Formylglycine-generating enzyme, required for sulfatase activity, cont); SFO85156.1 (Arylsulfatase A); SFO85178.1 (NitT/TauT family transport system substrate-binding protein); SFO85200.1 (NitT/TauT family transport system ATP-binding protein); SFO85222.1 (NitT/TauT family transport system permease protein) -> Mixed, incl. Protein oxidation, and Arylsulfatase activity
SFP86427.1 (Hypothetical protein); SFP86452.1 (NitT/TauT family transport system ATP-binding protein); SFP86481.1 (NitT/TauT family transport system permease protein); SFP86506.1 (ABC-type nitrate/sulfonate/bicarbonate transport system, substrate-bin); SFP86533.1 (Hypothetical protein); SFP86572.1 (Hypothetical protein) -> Mixed, incl. Leucine-rich repeat, and Protein of unknown function DUF6282
SFN29670.1 (F420-dependent oxidoreductase, MSMEG_4879 family); SFN30870.1 (Flavin-dependent oxidoreductase, luciferase family (includes alkanesul); SFN09863.1 (Probable F420-dependent oxidoreductase, Rv2161c family); SFN15172.1 (Probable F420-dependent oxidoreductase, Rv1855c family); SFN17183.1 (Probable F420-dependent oxidoreductase, MSMEG_2516 family); SFN22029.1 (Putative NADH-flavin reductase); SFN22435.1 (Probable F420-dependent oxidoreductase, Rv3520c family); fbiD (2-phospho-L-lactate guanylyltransferase); SFN47292.1 (Probable F420-dependent oxidoreductase, Rv1855c family); SFN59840.1 (Probable F420-dependent oxidoreductase, MSMEG_3544 family); SFN60510.1 (Deazaflavin-dependent oxidoreductase, nitroreductase family); SFN83097.1 (FO synthase subunit 1 /FO synthase subunit 2); SFN83133.1 (Coenzyme F420-0 gamma-glutamyl ligase); SFN83171.1 (LPPG:FO 2-phospho-L-lactate transferase); SFN86941.1 (Probable F420-dependent oxidoreductase, Rv2161c family); SFO19950.1 (F420-dependent oxidoreductase, MSMEG_4879 family); SFO36451.1 (Flavin-dependent oxidoreductase, luciferase family (includes alkanesul); SFO37103.1 (Deazaflavin-dependent oxidoreductase, nitroreductase family); SFO37808.1 (Nitroreductase); SFO57288.1 (Probable F420-dependent oxidoreductase, MSMEG_4141 family); SFO58581.1 (F420-dependent oxidoreductase, MSMEG_4879 family); SFO64654.1 (Probable F420-dependent oxidoreductase, Rv2161c family); SFO63162.1 (NADH-FMN oxidoreductase RutF, flavin reductase (DIM6/NTAB) family); SFO76844.1 (F420-dependent oxidoreductase, G6PDH family); SFO87486.1 (Methylenetetrahydromethanopterin reductase); SFO88553.1 (Probable F420-dependent oxidoreductase, Rv3520c family); SFP04157.1 (Flavin-dependent oxidoreductase, luciferase family (includes alkanesul); SFP04264.1 (FMN reductase); SFP19594.1 (Nitroreductase); SFP22345.1 (Probable F420-dependent oxidoreductase, Rv2161c family); SFP22599.1 (Flavin-dependent oxidoreductase, luciferase family (includes alkanesul); SFP22623.1 (Probable F420-dependent oxidoreductase, Rv2161c family); SFP22652.1 (3-oxoacyl-[acyl-carrier protein] reductase); SFP22717.1 (Probable F420-dependent oxidoreductase, Rv2161c family); SFP22991.1 (Flavin-dependent oxidoreductase, luciferase family (includes alkanesul); SFP23078.1 (NADH-FMN oxidoreductase RutF, flavin reductase (DIM6/NTAB) family); SFP35080.1 (5,10-methylenetetrahydromethanopterin reductase); SFP36941.1 (Flavin-dependent oxidoreductase, luciferase family (includes alkanesul); SFP64856.1 (Deazaflavin-dependent oxidoreductase, nitroreductase family); SFP75434.1 (cob(II)yrinic acid a,c-diamide reductase); SFP87244.1 (Methylenetetrahydromethanopterin reductase); SFQ06042.1 (Probable F420-dependent oxidoreductase, MSMEG_4141 family); SFQ34709.1 (Probable F420-dependent oxidoreductase, MSMEG_2249 family); SFQ37594.1 (Nitroreductase); SFQ39669.1 (Probable F420-dependent oxidoreductase, MSMEG_2516 family); SFQ49595.1 (Probable F420-dependent oxidoreductase, MSMEG_4141 family) -> Luciferase-like domain, and Nitroreductase
SFN29670.1 (F420-dependent oxidoreductase, MSMEG_4879 family); SFN30870.1 (Flavin-dependent oxidoreductase, luciferase family (includes alkanesul); SFN09863.1 (Probable F420-dependent oxidoreductase, Rv2161c family); SFN15172.1 (Probable F420-dependent oxidoreductase, Rv1855c family); SFN17183.1 (Probable F420-dependent oxidoreductase, MSMEG_2516 family); SFN22435.1 (Probable F420-dependent oxidoreductase, Rv3520c family); fbiD (2-phospho-L-lactate guanylyltransferase); SFN47292.1 (Probable F420-dependent oxidoreductase, Rv1855c family); SFN59840.1 (Probable F420-dependent oxidoreductase, MSMEG_3544 family); SFN60510.1 (Deazaflavin-dependent oxidoreductase, nitroreductase family); SFN83097.1 (FO synthase subunit 1 /FO synthase subunit 2); SFN83133.1 (Coenzyme F420-0 gamma-glutamyl ligase); SFN83171.1 (LPPG:FO 2-phospho-L-lactate transferase); SFN86941.1 (Probable F420-dependent oxidoreductase, Rv2161c family); SFO19950.1 (F420-dependent oxidoreductase, MSMEG_4879 family); SFO36451.1 (Flavin-dependent oxidoreductase, luciferase family (includes alkanesul); SFO37103.1 (Deazaflavin-dependent oxidoreductase, nitroreductase family); SFO58581.1 (F420-dependent oxidoreductase, MSMEG_4879 family); SFO76844.1 (F420-dependent oxidoreductase, G6PDH family); SFO87486.1 (Methylenetetrahydromethanopterin reductase); SFO88553.1 (Probable F420-dependent oxidoreductase, Rv3520c family); SFP04157.1 (Flavin-dependent oxidoreductase, luciferase family (includes alkanesul); SFP22345.1 (Probable F420-dependent oxidoreductase, Rv2161c family); SFP22599.1 (Flavin-dependent oxidoreductase, luciferase family (includes alkanesul); SFP22623.1 (Probable F420-dependent oxidoreductase, Rv2161c family); SFP22652.1 (3-oxoacyl-[acyl-carrier protein] reductase); SFP22717.1 (Probable F420-dependent oxidoreductase, Rv2161c family); SFP22991.1 (Flavin-dependent oxidoreductase, luciferase family (includes alkanesul); SFP35080.1 (5,10-methylenetetrahydromethanopterin reductase); SFP36941.1 (Flavin-dependent oxidoreductase, luciferase family (includes alkanesul); SFP64856.1 (Deazaflavin-dependent oxidoreductase, nitroreductase family); SFQ34709.1 (Probable F420-dependent oxidoreductase, MSMEG_2249 family); SFQ39669.1 (Probable F420-dependent oxidoreductase, MSMEG_2516 family); SFQ49595.1 (Probable F420-dependent oxidoreductase, MSMEG_4141 family) -> Luciferase-like domain, and F420-0 metabolic process
SFN29670.1 (F420-dependent oxidoreductase, MSMEG_4879 family); SFN30870.1 (Flavin-dependent oxidoreductase, luciferase family (includes alkanesul); SFN09863.1 (Probable F420-dependent oxidoreductase, Rv2161c family); SFN15172.1 (Probable F420-dependent oxidoreductase, Rv1855c family); SFN17183.1 (Probable F420-dependent oxidoreductase, MSMEG_2516 family); fbiD (2-phospho-L-lactate guanylyltransferase); SFN47292.1 (Probable F420-dependent oxidoreductase, Rv1855c family); SFN59840.1 (Probable F420-dependent oxidoreductase, MSMEG_3544 family); SFN60510.1 (Deazaflavin-dependent oxidoreductase, nitroreductase family); SFN83097.1 (FO synthase subunit 1 /FO synthase subunit 2); SFN83133.1 (Coenzyme F420-0 gamma-glutamyl ligase); SFN83171.1 (LPPG:FO 2-phospho-L-lactate transferase); SFN86941.1 (Probable F420-dependent oxidoreductase, Rv2161c family); SFO19950.1 (F420-dependent oxidoreductase, MSMEG_4879 family); SFO36451.1 (Flavin-dependent oxidoreductase, luciferase family (includes alkanesul); SFO37103.1 (Deazaflavin-dependent oxidoreductase, nitroreductase family); SFO58581.1 (F420-dependent oxidoreductase, MSMEG_4879 family); SFO76844.1 (F420-dependent oxidoreductase, G6PDH family); SFO87486.1 (Methylenetetrahydromethanopterin reductase); SFO88553.1 (Probable F420-dependent oxidoreductase, Rv3520c family); SFP04157.1 (Flavin-dependent oxidoreductase, luciferase family (includes alkanesul); SFP22345.1 (Probable F420-dependent oxidoreductase, Rv2161c family); SFP22991.1 (Flavin-dependent oxidoreductase, luciferase family (includes alkanesul); SFP36941.1 (Flavin-dependent oxidoreductase, luciferase family (includes alkanesul); SFP64856.1 (Deazaflavin-dependent oxidoreductase, nitroreductase family); SFQ34709.1 (Probable F420-dependent oxidoreductase, MSMEG_2249 family); SFQ49595.1 (Probable F420-dependent oxidoreductase, MSMEG_4141 family) -> Luciferase-like domain, and F420-0 metabolic process
SFN30870.1 (Flavin-dependent oxidoreductase, luciferase family (includes alkanesul); SFN09863.1 (Probable F420-dependent oxidoreductase, Rv2161c family); SFN15172.1 (Probable F420-dependent oxidoreductase, Rv1855c family); SFN17183.1 (Probable F420-dependent oxidoreductase, MSMEG_2516 family); fbiD (2-phospho-L-lactate guanylyltransferase); SFN47292.1 (Probable F420-dependent oxidoreductase, Rv1855c family); SFN59840.1 (Probable F420-dependent oxidoreductase, MSMEG_3544 family); SFN60510.1 (Deazaflavin-dependent oxidoreductase, nitroreductase family); SFN83097.1 (FO synthase subunit 1 /FO synthase subunit 2); SFN83133.1 (Coenzyme F420-0 gamma-glutamyl ligase); SFN83171.1 (LPPG:FO 2-phospho-L-lactate transferase); SFO19950.1 (F420-dependent oxidoreductase, MSMEG_4879 family); SFO36451.1 (Flavin-dependent oxidoreductase, luciferase family (includes alkanesul); SFO37103.1 (Deazaflavin-dependent oxidoreductase, nitroreductase family); SFO58581.1 (F420-dependent oxidoreductase, MSMEG_4879 family); SFO76844.1 (F420-dependent oxidoreductase, G6PDH family); SFO87486.1 (Methylenetetrahydromethanopterin reductase); SFP04157.1 (Flavin-dependent oxidoreductase, luciferase family (includes alkanesul); SFP22991.1 (Flavin-dependent oxidoreductase, luciferase family (includes alkanesul); SFP36941.1 (Flavin-dependent oxidoreductase, luciferase family (includes alkanesul); SFP64856.1 (Deazaflavin-dependent oxidoreductase, nitroreductase family); SFQ49595.1 (Probable F420-dependent oxidoreductase, MSMEG_4141 family) -> Luciferase-like domain, and F420-0 metabolic process
SFN30870.1 (Flavin-dependent oxidoreductase, luciferase family (includes alkanesul); SFN15172.1 (Probable F420-dependent oxidoreductase, Rv1855c family); fbiD (2-phospho-L-lactate guanylyltransferase); SFN47292.1 (Probable F420-dependent oxidoreductase, Rv1855c family); SFN83097.1 (FO synthase subunit 1 /FO synthase subunit 2); SFN83133.1 (Coenzyme F420-0 gamma-glutamyl ligase); SFN83171.1 (LPPG:FO 2-phospho-L-lactate transferase); SFO36451.1 (Flavin-dependent oxidoreductase, luciferase family (includes alkanesul); SFO37103.1 (Deazaflavin-dependent oxidoreductase, nitroreductase family); SFO87486.1 (Methylenetetrahydromethanopterin reductase); SFP04157.1 (Flavin-dependent oxidoreductase, luciferase family (includes alkanesul); SFP22991.1 (Flavin-dependent oxidoreductase, luciferase family (includes alkanesul); SFP36941.1 (Flavin-dependent oxidoreductase, luciferase family (includes alkanesul); SFP64856.1 (Deazaflavin-dependent oxidoreductase, nitroreductase family) -> Mixed, incl. F420-0 metabolic process, and F420-dependent oxidoreductase-predicted, Rv1855c
fbiD (2-phospho-L-lactate guanylyltransferase); SFN83097.1 (FO synthase subunit 1 /FO synthase subunit 2); SFN83133.1 (Coenzyme F420-0 gamma-glutamyl ligase); SFN83171.1 (LPPG:FO 2-phospho-L-lactate transferase); SFO36451.1 (Flavin-dependent oxidoreductase, luciferase family (includes alkanesul); SFP22991.1 (Flavin-dependent oxidoreductase, luciferase family (includes alkanesul); SFP64856.1 (Deazaflavin-dependent oxidoreductase, nitroreductase family) -> Mixed, incl. F420-0 metabolic process, and F420H(2)-dependent quinone reductase
SFN09863.1 (Probable F420-dependent oxidoreductase, Rv2161c family); SFN17183.1 (Probable F420-dependent oxidoreductase, MSMEG_2516 family); SFN59840.1 (Probable F420-dependent oxidoreductase, MSMEG_3544 family); SFO19950.1 (F420-dependent oxidoreductase, MSMEG_4879 family); SFO58581.1 (F420-dependent oxidoreductase, MSMEG_4879 family) -> Mixed, incl. Luciferase-like, F420-dependent oxidoreductase, MSMEG2516, predicted, and Luciferase-like, F420-dependent oxidoreductase, MSMEG4879, predicted
SFP22599.1 (Flavin-dependent oxidoreductase, luciferase family (includes alkanesul); SFP22623.1 (Probable F420-dependent oxidoreductase, Rv2161c family); SFP22652.1 (3-oxoacyl-[acyl-carrier protein] reductase); SFP22717.1 (Probable F420-dependent oxidoreductase, Rv2161c family); SFP35080.1 (5,10-methylenetetrahydromethanopterin reductase) -> Luciferase-like, F420-dependent oxidoreductase, Rv2161c, predicted, and Luciferase-like domain
SFO37808.1 (Nitroreductase); SFO57288.1 (Probable F420-dependent oxidoreductase, MSMEG_4141 family); SFO63162.1 (NADH-FMN oxidoreductase RutF, flavin reductase (DIM6/NTAB) family); SFP04264.1 (FMN reductase); SFP23078.1 (NADH-FMN oxidoreductase RutF, flavin reductase (DIM6/NTAB) family); SFQ06042.1 (Probable F420-dependent oxidoreductase, MSMEG_4141 family); SFQ37594.1 (Nitroreductase) -> Mixed, incl. Luciferase-like, F420-dependent oxidoreductase, MSMEG4141, predicted, and Flavin reductase like domain
SFO58158.1 (Uncharacterized conserved protein YndB, AHSA1/START domain); SFO58175.1 (DNA-binding transcriptional regulator, ArsR family); SFO58197.1 (FMN reductase); SFO58217.1 (Putative luciferase-like monooxygenase, FMN-dependent, CE1758 family); SFO58239.1 (C4-dicarboxylate transporter/malic acid transport protein); SFO58263.1 (ModE molybdate transport repressor domain-containing protein) -> Mixed, incl. Efflux transmembrane transporter activity, and NADPH-dependent FMN reductase
SFP75761.1 (Peroxiredoxin, Ohr subfamily/peroxiredoxin, SACOL1771 subfamily); SFP75786.1 (Probable F420-dependent oxidoreductase, Rv2161c family); SFP75809.1 (Pimeloyl-ACP methyl ester carboxylesterase); SFP75843.1 (DNA-binding transcriptional regulator, HxlR family); SFQ11881.1 (DNA-binding transcriptional regulator, HxlR family); SFQ11907.1 (Alkylhydroperoxidase family enzyme, contains CxxC motif); SFQ11935.1 (Hypothetical protein) -> Mixed, incl. Pirin, and Organic hydroperoxide resistance protein famiy
SFO66264.1 (Serine/threonine protein kinase); SFO66281.1 (F420-dependent oxidoreductase, G6PDH family); SFO66296.1 (Bacterioferritin); SFO66312.1 (Hypothetical protein); SFO66328.1 (Hypothetical protein); SFO66341.1 (Peptidase family M50) -> Mixed, incl. Ferroxidase activity, and F420-dependent glucose-6-phosphate dehydrogenase-related
SFN09731.1 (Protein of unknown function); SFN09759.1 (Hypothetical protein); SFN51863.1 (Aldo/keto reductase family protein); SFO23508.1 (Hypothetical protein); SFO23530.1 (Protein of unknown function); SFO90718.1 (Luciferase family oxidoreductase, group 1); SFO90749.1 (Hypothetical protein); SFO90785.1 (Endonuclease/Exonuclease/phosphatase family protein); SFO90819.1 (Hypothetical protein); SFO90845.1 (IPT/TIG domain-containing protein) -> Mixed, incl. Domain of unknown function DUF1232, and Endonuclease/exonuclease/phosphatase
SFN09731.1 (Protein of unknown function); SFN09759.1 (Hypothetical protein); SFN51863.1 (Aldo/keto reductase family protein); SFO23508.1 (Hypothetical protein); SFO23530.1 (Protein of unknown function) -> Mixed, incl. Domain of unknown function DUF1232, and Aldo/keto reductase family
SFO90718.1 (Luciferase family oxidoreductase, group 1); SFO90749.1 (Hypothetical protein); SFO90785.1 (Endonuclease/Exonuclease/phosphatase family protein); SFO90819.1 (Hypothetical protein); SFO90845.1 (IPT/TIG domain-containing protein) -> Mixed, incl. Endonuclease/exonuclease/phosphatase, and Immunoglobulin E-set
SFN57041.1 (PH domain-containing protein); SFN57070.1 (DNA-binding transcriptional regulator, MarR family); SFO37090.1 (DNA-binding transcriptional regulator, MarR family); SFO37124.1 (Major Facilitator Superfamily protein); SFO50396.1 (DNA-binding transcriptional regulator, MarR family); SFO53618.1 (Predicted arabinose efflux permease, MFS family); SFO54356.1 (DNA-binding transcriptional regulator, MarR family); SFO64638.1 (DNA-binding transcriptional regulator, MarR family); SFP35933.1 (MFS transporter, MHS family, proline/betaine transporter); SFP46218.1 (Hypothetical protein); SFP46250.1 (MFS transporter, MHS family, proline/betaine transporter); SFP94140.1 (DNA-binding transcriptional regulator, MarR family); SFQ38062.1 (Hypothetical protein); SFQ38079.1 (Hypothetical protein); SFQ38097.1 (Hypothetical protein) -> Major facilitator, sugar transporter-like, and Transcription regulators MarR/SlyA-like
SFN57041.1 (PH domain-containing protein); SFN57070.1 (DNA-binding transcriptional regulator, MarR family); SFO50396.1 (DNA-binding transcriptional regulator, MarR family); SFO54356.1 (DNA-binding transcriptional regulator, MarR family); SFO64638.1 (DNA-binding transcriptional regulator, MarR family); SFP94140.1 (DNA-binding transcriptional regulator, MarR family) -> Transcription regulators MarR/SlyA-like
SFO37090.1 (DNA-binding transcriptional regulator, MarR family); SFO37124.1 (Major Facilitator Superfamily protein); SFO53618.1 (Predicted arabinose efflux permease, MFS family); SFP35933.1 (MFS transporter, MHS family, proline/betaine transporter); SFP46218.1 (Hypothetical protein); SFP46250.1 (MFS transporter, MHS family, proline/betaine transporter) -> Major facilitator, sugar transporter-like, and Sugar transporter, conserved site
SFN30170.1 (Uncharacterized conserved protein YecE, DUF72 family); SFN30191.1 (Mycofactocin system glycosyltransferase); SFN30211.1 (Creatinine amidohydrolase); SFN30256.1 (L-lactate dehydrogenase (cytochrome)); SFN30275.1 (Mycofactocin radical SAM maturase); SFN30295.1 (Putative mycofactocin binding protein MftB); SFN30320.1 (Mycofactocin precursor); SFN30345.1 (Mycofactocin system transcriptional regulator); SFN18126.1 (Peptidase E); SFN47577.1 (Lrp/AsnC family transcriptional regulator, leucine-responsive regulato); SFN90742.1 (DNA-binding transcriptional regulator, Lrp family); SFN93700.1 (DNA-binding transcriptional regulator, Lrp family); SFN98109.1 (Drug resistance transporter, EmrB/QacA subfamily); SFN98147.1 (DNA-binding transcriptional regulator, PadR family); SFN98267.1 (DNA-binding transcriptional regulator, Lrp family); SFN98321.1 (Regulator of ribonuclease activity A); SFN99352.1 (Transcriptional regulator, AsnC family); SFN99396.1 (L-threonine aldolase); SFN99429.1 (Creatinase/Prolidase N-terminal domain-containing protein); SFO12776.1 (Hypothetical protein); SFO20436.1 (RNA polymerase sigma-70 factor, sigma-E family); SFO20462.1 (DNA-binding transcriptional regulator, Lrp family); SFO23769.1 (DNA-binding transcriptional regulator, Lrp family); SFO23790.1 (Threonine/homoserine/homoserine lactone efflux protein); SFO65287.1 (Nickel-type superoxide dismutase maturation protease); SFO65297.1 (Nickel superoxide dismutase); SFO64452.1 (Glycosyltransferase involved in cell wall bisynthesis); SFO64469.1 (Methyltransferase domain-containing protein); SFO64489.1 (Hypothetical protein); SFO64511.1 (Predicted O-methyltransferase YrrM); SFO75478.1 (Conserved hypothetical protein); SFO74209.1 (Hypothetical protein); SFO74223.1 (DNA-binding transcriptional regulator, Lrp family); SFO86608.1 (Methyltransferase domain-containing protein); SFO86637.1 (Hypothetical protein); SFO86664.1 (MoxR-like ATPase); SFO86688.1 (Methanol dehydrogenase (acceptor) apoprotein); SFO86714.1 (Mycofactocin precursor); SFO86739.1 (Putative mycofactocin binding protein MftB); SFO86764.1 (Mycofactocin radical SAM maturase); SFO86792.1 (L-lactate dehydrogenase (cytochrome)); SFO86824.1 (Mycofactocin system glycosyltransferase); SFP79926.1 (Lrp/AsnC family transcriptional regulator, leucine-responsive regulato); SFP83663.1 (Lrp/AsnC family transcriptional regulator, leucine-responsive regulato); SFP99101.1 (DNA-binding transcriptional regulator, Lrp family); SFQ00072.1 (Hypothetical protein); SFQ00104.1 (MoxR-like ATPase); SFQ00136.1 (Hypothetical protein); SFQ00165.1 (Hypothetical protein); SFQ06446.1 (Hypothetical protein); SFQ06469.1 (DNA-binding transcriptional regulator, Lrp family); SFQ26670.1 (DNA-binding transcriptional regulator, Lrp family) -> Mixed, incl. Helix_turn_helix ASNC type, and Peptide chaperone MftB
SFN30170.1 (Uncharacterized conserved protein YecE, DUF72 family); SFN30191.1 (Mycofactocin system glycosyltransferase); SFN30211.1 (Creatinine amidohydrolase); SFN30256.1 (L-lactate dehydrogenase (cytochrome)); SFN30275.1 (Mycofactocin radical SAM maturase); SFN30295.1 (Putative mycofactocin binding protein MftB); SFN30320.1 (Mycofactocin precursor); SFN30345.1 (Mycofactocin system transcriptional regulator); SFN18126.1 (Peptidase E); SFO12776.1 (Hypothetical protein); SFO65287.1 (Nickel-type superoxide dismutase maturation protease); SFO65297.1 (Nickel superoxide dismutase); SFO64452.1 (Glycosyltransferase involved in cell wall bisynthesis); SFO64469.1 (Methyltransferase domain-containing protein); SFO64489.1 (Hypothetical protein); SFO64511.1 (Predicted O-methyltransferase YrrM); SFO75478.1 (Conserved hypothetical protein); SFO86608.1 (Methyltransferase domain-containing protein); SFO86637.1 (Hypothetical protein); SFO86664.1 (MoxR-like ATPase); SFO86688.1 (Methanol dehydrogenase (acceptor) apoprotein); SFO86714.1 (Mycofactocin precursor); SFO86739.1 (Putative mycofactocin binding protein MftB); SFO86764.1 (Mycofactocin radical SAM maturase); SFO86792.1 (L-lactate dehydrogenase (cytochrome)); SFO86824.1 (Mycofactocin system glycosyltransferase); SFQ00072.1 (Hypothetical protein); SFQ00104.1 (MoxR-like ATPase); SFQ00136.1 (Hypothetical protein); SFQ00165.1 (Hypothetical protein) -> Mostly uncharacterized, incl. Peptide chaperone MftB, and Pre-mycofactocin synthase
